Organism: Allonocardiopsis opalescens. Proteins placed by automatic annotation (unreviewed entries).

Member: phosphate acyltransferase (EC 2.3.1.274). Genes: plsX (CLV72_102199, A0A2T0Q9M0)
  a fatty acyl-[ACP] + phosphate = an acyl phosphate + holo-[ACP] [RHEA:42292]
Other members. Genes: CLV72_104326 (A0A2T0Q4K5), CLV72_1011234 (A0A2T0QFK1)

Pathway: phospholipid metabolism (lipid metabolism) in Allonocardiopsis opalescens.
